MapMan bin: Coenzyme metabolism > prenylquinone biosynthesis > accessory protein activities > accessory protein (COQ9)
Species: Acer truncatum
Database: MapMan bin assignment (PLAZA 5.0)
Identifier: 7.8.5.3
Parent bin: Coenzyme metabolism > prenylquinone biosynthesis > accessory protein activities

Genes assigned to this bin (1):
- Atru.chr7.1734
